One subsystem of EMBL GEMs Sulfitobacter brevis DSM 11443, a genome-scale metabolic model of Sulfitobacter brevis DSM 11443: 4 reactions and 5 genes.
The model file names no subsystems; reactions are grouped by the subsystem or pathway that their identifiers have in BiGG, VMH, KEGG or MetaCyc, so a group may be only a fragment of its pathway.

reaction | equation | compartment | EC | gene rule | PMID
Lacaldehyde reductase (R-propane-1,2-diol forming) | H+ + D-Lactaldehyde + NADH <-> (R)-Propane-1,2-diol + NAD+ | cytosol | 1.1.1.77 | WP_093925461.1 | -
Methylglyoxal synthase | Dihydroxyacetone phosphate -> Methylglyoxal + Phosphate | cytosol | 4.2.3.3 | WP_093923391.1 (can also be spontaneous) | -
Lactoylglutathione lyase | Reduced glutathione + Methylglyoxal -> (R)-S-Lactoylglutathione | cytosol | 4.4.1.5 | WP_093923233.1 or WP_093924019.1 | -
Hydroxyacylglutathione hydrolase | H2O + (R)-S-Lactoylglutathione -> Reduced glutathione + H+ + D-Lactate | cytosol | 3.1.2.6 | WP_093924789.1 | -

Subsystem: Methylglyoxal Metabolism